Organism: Pisum sativum

Inferred computationally, by protein orthology, from the curated rice pathway; names of forms and residue numbers follow that pathway's proteins.

Steps (the source gives no order):

Step 1. Localization of CP1
Outputs: Psat6g014760
Location: extracellular region

Step 2. Localization of DEX1
Outputs: Psat0s2261g0240
Location: endoplasmic reticulum membrane

Step 3. Localization of DPW
Outputs: Psat6g092280
Location: plastid

Genes (3): Psat0s2261g0240, Psat6g014760, Psat6g092280

Name of the pathway: Anther and pollen development
Plant Reactome R-PSA-8986768; GO: anther development (GO:0048653)

Parent pathway: Reproductive structure development